Amino acid metabolism > biosynthesis > glutamate family > glutamate-derived amino acids > arginine > carbamoyl phosphate synthetase heterodimer > large subunit
Zoysia japonica ssp. nagirizaki, MapMan bin assignment (PLAZA 5.0)

Identifier: 4.1.1.1.2.1.1
Parent bin: Amino acid metabolism > biosynthesis > glutamate family > glutamate-derived amino acids > arginine > carbamoyl phosphate synthetase heterodimer

Genes assigned to this bin (1):
- Zjn_sc00021.1.g01460.1.sm.mkhc
